CCL20: predicted functional interactions
Reactome functional interaction network. Organism: Homo sapiens.

CCL20 has a predicted functional interaction (classifier score) with CCL5 (0.93), CXCL1 (0.89), CXCL11 (0.91), CXCL12 (0.89), CXCL2 (0.91), CXCL5 (0.97), XCL2 (0.92).